A KEGG organism pathway
Organism: Streptosporangium roseum (Prokaryotes > Bacteria > Actinomycetota > Streptosporangium)
Derived from the reference map by orthology, which does not show that the pathway is active here.

[Reactions]
- Daidzin => Daidzein. Daidzin + H2O <=> Daidzein + beta-D-Glucose (R13051, EC 3.2.1.21). Catalysed by beta-glucosidase: Sros_1295, Sros_2633, Sros_3722, Sros_6143, Sros_6485; beta-glucosidase: Sros_3305, Sros_6572, Sros_7167, Sros_7170, Sros_7951.
- Genistin => Genistein. Genistin + H2O <=> Genistein + beta-D-Glucose (R13052, EC 3.2.1.21). Catalysed by beta-glucosidase: Sros_1295, Sros_2633, Sros_3722, Sros_6143, Sros_6485; beta-glucosidase: Sros_3305, Sros_6572, Sros_7167, Sros_7170, Sros_7951.
- Rutin => Isoquercitrin. Rutin + H2O <=> Isoquercitrin + beta-L-Rhamnose (R13063, EC 3.2.1.40). Catalysed by alpha-L-rhamnosidase: Sros_4893, Sros_6551, Sros_8237.
- Isoquercitrin => Quercetin. Isoquercitrin + H2O <=> Quercetin + beta-D-Glucose (R13065, EC 3.2.1.21). Catalysed by beta-glucosidase: Sros_1295, Sros_2633, Sros_3722, Sros_6143, Sros_6485; beta-glucosidase: Sros_3305, Sros_6572, Sros_7167, Sros_7170, Sros_7951.
- Naringin => Naringenin 7-O-beta-D-glucoside. Naringin + H2O <=> Naringenin 7-O-beta-D-glucoside + beta-L-Rhamnose (R13064, EC 3.2.1.40). Catalysed by alpha-L-rhamnosidase: Sros_4893, Sros_6551, Sros_8237.
- Naringenin 7-O-beta-D-glucoside => Naringenin. Naringenin 7-O-beta-D-glucoside + H2O <=> Naringenin + beta-D-Glucose (R13081, EC 3.2.1.21). Catalysed by beta-glucosidase: Sros_1295, Sros_2633, Sros_3722, Sros_6143, Sros_6485; beta-glucosidase: Sros_3305, Sros_6572, Sros_7167, Sros_7170, Sros_7951.

The pathway described above: Degradation of flavonoids - Streptosporangium roseum
KEGG pathway sro00946
Class: Metabolism > Biosynthesis of other secondary metabolites
